A KEGG organism pathway
Organism: Bradymonas sediminis (Prokaryotes > Bacteria > Deltaproteobacteria > Bradymonas)
Projected from a reference pathway through KEGG orthologs, so not all of it need apply to this organism.
Only part of this genome's gene assignments is listed here.

[Genes]
- DN745_12525: NADP-dependent isocitrate dehydrogenase [K00031; EC 1.1.1.42]
- DN745_08645: acyl-CoA oxidase [K00232; EC 1.3.3.6]
- DN745_17200: FAD-binding oxidoreductase [K00803; EC 2.5.1.26]
- DN745_05970: alanine--glyoxylate aminotransferase family protein [K00830; EC 2.6.1.44, 2.6.1.45, 2.6.1.51]
- mvk (DN745_12080): mevalonate kinase [K00869; EC 2.7.1.36]
- DN745_19035: hydroxymethylglutaryl-CoA lyase [K01640; EC 4.1.3.4]
- DN745_08565: CoA transferase [K01796; EC 5.1.99.4]
- DN745_02100: long-chain fatty acid--CoA ligase [K01897; EC 6.2.1.3]
- DN745_05600: AMP-dependent synthetase [K01897; EC 6.2.1.3]
- DN745_07185: hypothetical protein [K01897; EC 6.2.1.3]
- DN745_12490: long-chain-fatty-acid--CoA ligase [K01897; EC 6.2.1.3]
- DN745_15410: long-chain fatty acid--CoA ligase [K01897; EC 6.2.1.3]
- DN745_17160: hypothetical protein [K01897; EC 6.2.1.3]
- DN745_03575: catalase [K03781; EC 1.11.1.6]
- DN745_00600: superoxide dismutase [K04564; EC 1.15.1.1]

The pathway described above: Peroxisome - Bradymonas sediminis
KEGG pathway bsed04146
Class: Cellular Processes > Transport and catabolism

Peroxisomes are essential organelles that play a key role in redox signalling and lipid homeostasis. They contribute to many crucial metabolic processes such as fatty acid oxidation, biosynthesis of ether lipids and free radical detoxification. The biogenesis of peroxisomes starts with the early peroxins PEX3, PEX16 and PEX19 and proceeds via several steps. The import of membrane proteins into peroxisomes needs PEX19 for recognition, targeting and insertion via docking at PEX3. Matrix proteins in the cytosol are recognized by peroxisomal targeting signals (PTS) and transported to the docking complex at the peroxisomal membrane. Peroxisomes' deficiencies lead to severe and often fatal inherited peroxisomal disorders (PD). PDs are usually classified in two groups. The first group is disorders of peroxisome biogenesis which include Zellweger syndrome, and the second group is single peroxisomal enzyme deficiencies.
